(R)-mevalonate degradation in Streptobacillus moniliformis DSM 12112

Class: Metabolic intermediate metabolism. Proteins placed by automatic annotation (unreviewed entries).

Sub-pathway: (S)-3-hydroxy-3-methylglutaryl-CoA from (R)-mevalonate
Step 1 of 1: hydroxymethylglutaryl-CoA reductase (EC 1.1.1.88). Genes: Smon_1290 (D1AVI3)
  (R)-mevalonate + 2 NAD(+) + CoA = (3S)-3-hydroxy-3-methylglutaryl-CoA + 2 NADH + 2 H(+) [RHEA:14833]
